Clusters of the STRING functional association network
Organism: Puccinia coronata

Mixed, incl. PKA activation, and MASTL Facilitates Mitotic Progression: PCANC_25745 (Uncharacterized protein); PCANC_23521 (Uncharacterized protein); PCANC_00066 (Uncharacterized protein); PCANC_16092 (Uncharacterized protein); PCANC_16954 (Uncharacterized protein); PCANC_04089 (Protein kinase domain-containing protein); PCANC_12725 (Uncharacterized protein); PCANC_12817 (Uncharacterized protein); PCANC_19367 (Uncharacterized protein); PCANC_27186 (Uncharacterized protein); PCANC_20786 (Uncharacterized protein); PCANC_13573 (Uncharacterized protein); PCANC_13575 (Non-specific serine/threonine protein kinase); PCANC_13814 (Uncharacterized protein); PCANC_06209 (Uncharacterized protein); PCANC_11499 (Uncharacterized protein); PCANC_08583 (ApbA_C domain-containing protein); PCANC_11575 (Uncharacterized protein); PCANC_07724 (Uncharacterized protein); PCANC_04259 (Uncharacterized protein); PCANC_03035 (Uncharacterized protein); PCANC_03481 (Uncharacterized protein); PCANC_02407 (Lysophospholipase NTE1); PCANC_01374 (Non-specific serine/threonine protein kinase)
Mixed, incl. PKA activation, and Cyclic nucleotide metabolic process: PCANC_25745 (Uncharacterized protein); PCANC_00066 (Uncharacterized protein); PCANC_16092 (Uncharacterized protein); PCANC_04089 (Protein kinase domain-containing protein); PCANC_12817 (Uncharacterized protein); PCANC_19367 (Uncharacterized protein); PCANC_20786 (Uncharacterized protein); PCANC_13573 (Uncharacterized protein); PCANC_13575 (Non-specific serine/threonine protein kinase); PCANC_13814 (Uncharacterized protein); PCANC_06209 (Uncharacterized protein); PCANC_11499 (Uncharacterized protein); PCANC_08583 (ApbA_C domain-containing protein); PCANC_11575 (Uncharacterized protein); PCANC_04259 (Uncharacterized protein); PCANC_03035 (Uncharacterized protein); PCANC_02407 (Lysophospholipase NTE1); PCANC_01374 (Non-specific serine/threonine protein kinase)
PKA activation, and Cyclic nucleotide metabolic process: PCANC_00066 (Uncharacterized protein); PCANC_16092 (Uncharacterized protein); PCANC_12817 (Uncharacterized protein); PCANC_19367 (Uncharacterized protein); PCANC_13573 (Uncharacterized protein); PCANC_13575 (Non-specific serine/threonine protein kinase); PCANC_06209 (Uncharacterized protein); PCANC_11499 (Uncharacterized protein); PCANC_08583 (ApbA_C domain-containing protein); PCANC_11575 (Uncharacterized protein); PCANC_04259 (Uncharacterized protein); PCANC_03035 (Uncharacterized protein)
Small GTPase, Ras-type, and Nucleotide cyclase: PCANC_13573 (Uncharacterized protein); PCANC_13575 (Non-specific serine/threonine protein kinase); PCANC_06209 (Uncharacterized protein); PCANC_04259 (Uncharacterized protein); PCANC_03035 (Uncharacterized protein)
PKA activation: PCANC_00066 (Uncharacterized protein); PCANC_16092 (Uncharacterized protein); PCANC_12817 (Uncharacterized protein); PCANC_11499 (Uncharacterized protein); PCANC_08583 (ApbA_C domain-containing protein)
Mixed, incl. Energy dependent regulation of mTOR by LKB1-AMPK, and PPM-type phosphatase-like domain: PCANC_13244 (Uncharacterized protein); PCANC_05211 (Uncharacterized protein); PCANC_25036 (Uncharacterized protein); PCANC_27521 (Uncharacterized protein); PCANC_11500 (N-acetyltransferase domain-containing protein); PCANC_24959 (AMPK1_CBM domain-containing protein); PCANC_17547 (Protein kinase domain-containing protein); PCANC_19393 (Protein kinase domain-containing protein); PCANC_12984 (Protein kinase domain-containing protein); PCANC_16843 (Uncharacterized protein); PCANC_21161 (PPM-type phosphatase domain-containing protein); PCANC_13716 (Uncharacterized protein); PCANC_12631 (Uncharacterized protein); PCANC_13587 (Non-specific serine/threonine protein kinase); PCANC_18661 (Uncharacterized protein); PCANC_09281 (AMPKBI domain-containing protein); PCANC_03843 (Protein phosphatase); PCANC_08788 (PPM-type phosphatase domain-containing protein); PCANC_02360 (Protein phosphatase); PCANC_28403 (Uncharacterized protein); PCANC_27791 (Uncharacterized protein); PCANC_23448 (PPM-type phosphatase domain-containing protein); PCANC_24128 (Protein kinase domain-containing protein); PCANC_23887 (Protein kinase domain-containing protein); PCANC_20960 (Uncharacterized protein); PCANC_21949 (SEC7 domain-containing protein); PCANC_23644 (Uncharacterized protein); PCANC_16443 (Uncharacterized protein); PCANC_22923 (PPM-type phosphatase domain-containing protein); PCANC_14844 (Uncharacterized protein); PCANC_25769 (Protein kinase domain-containing protein); PCANC_13845 (Protein kinase domain-containing protein); PCANC_14770 (Non-specific serine/threonine protein kinase); PCANC_05838 (Protein kinase domain-containing protein); PCANC_09379 (Uncharacterized protein); PCANC_10305 (Uncharacterized protein); PCANC_15987 (Uncharacterized protein); PCANC_10744 (Protein kinase domain-containing protein); PCANC_04803 (PPM-type phosphatase domain-containing protein); PCANC_02545 (Protein phosphatase); PCANC_02978 (Uncharacterized protein); PCANC_04857 (Protein kinase domain-containing protein); PCANC_05121 (Protein kinase domain-containing protein); PCANC_02603 (AMPKBI domain-containing protein); PCANC_00578 (Non-specific serine/threonine protein kinase)
Mixed, incl. Energy dependent regulation of mTOR by LKB1-AMPK, and PPM-type phosphatase-like domain: PCANC_13244 (Uncharacterized protein); PCANC_05211 (Uncharacterized protein); PCANC_25036 (Uncharacterized protein); PCANC_27521 (Uncharacterized protein); PCANC_11500 (N-acetyltransferase domain-containing protein); PCANC_24959 (AMPK1_CBM domain-containing protein); PCANC_17547 (Protein kinase domain-containing protein); PCANC_19393 (Protein kinase domain-containing protein); PCANC_12984 (Protein kinase domain-containing protein); PCANC_21161 (PPM-type phosphatase domain-containing protein); PCANC_13716 (Uncharacterized protein); PCANC_12631 (Uncharacterized protein); PCANC_13587 (Non-specific serine/threonine protein kinase); PCANC_18661 (Uncharacterized protein); PCANC_09281 (AMPKBI domain-containing protein); PCANC_03843 (Protein phosphatase); PCANC_08788 (PPM-type phosphatase domain-containing protein); PCANC_28403 (Uncharacterized protein); PCANC_27791 (Uncharacterized protein); PCANC_23448 (PPM-type phosphatase domain-containing protein); PCANC_24128 (Protein kinase domain-containing protein); PCANC_23887 (Protein kinase domain-containing protein); PCANC_21949 (SEC7 domain-containing protein); PCANC_23644 (Uncharacterized protein); PCANC_16443 (Uncharacterized protein); PCANC_22923 (PPM-type phosphatase domain-containing protein); PCANC_14844 (Uncharacterized protein); PCANC_25769 (Protein kinase domain-containing protein); PCANC_13845 (Protein kinase domain-containing protein); PCANC_14770 (Non-specific serine/threonine protein kinase); PCANC_05838 (Protein kinase domain-containing protein); PCANC_09379 (Uncharacterized protein); PCANC_10305 (Uncharacterized protein); PCANC_15987 (Uncharacterized protein); PCANC_10744 (Protein kinase domain-containing protein); PCANC_04803 (PPM-type phosphatase domain-containing protein); PCANC_02545 (Protein phosphatase); PCANC_04857 (Protein kinase domain-containing protein); PCANC_02603 (AMPKBI domain-containing protein); PCANC_00578 (Non-specific serine/threonine protein kinase)
Energy dependent regulation of mTOR by LKB1-AMPK, and Post NMDA receptor activation events: PCANC_13244 (Uncharacterized protein); PCANC_25036 (Uncharacterized protein); PCANC_27521 (Uncharacterized protein); PCANC_24959 (AMPK1_CBM domain-containing protein); PCANC_17547 (Protein kinase domain-containing protein); PCANC_12984 (Protein kinase domain-containing protein); PCANC_13716 (Uncharacterized protein); PCANC_13587 (Non-specific serine/threonine protein kinase); PCANC_09281 (AMPKBI domain-containing protein); PCANC_28403 (Uncharacterized protein); PCANC_27791 (Uncharacterized protein); PCANC_24128 (Protein kinase domain-containing protein); PCANC_23887 (Protein kinase domain-containing protein); PCANC_23644 (Uncharacterized protein); PCANC_16443 (Uncharacterized protein); PCANC_14844 (Uncharacterized protein); PCANC_13845 (Protein kinase domain-containing protein); PCANC_14770 (Non-specific serine/threonine protein kinase); PCANC_05838 (Protein kinase domain-containing protein); PCANC_15987 (Uncharacterized protein); PCANC_02603 (AMPKBI domain-containing protein); PCANC_00578 (Non-specific serine/threonine protein kinase)
Energy dependent regulation of mTOR by LKB1-AMPK, and Domain in cystathionine beta-synthase and other proteins.: PCANC_13244 (Uncharacterized protein); PCANC_27521 (Uncharacterized protein); PCANC_24959 (AMPK1_CBM domain-containing protein); PCANC_17547 (Protein kinase domain-containing protein); PCANC_12984 (Protein kinase domain-containing protein); PCANC_13716 (Uncharacterized protein); PCANC_13587 (Non-specific serine/threonine protein kinase); PCANC_09281 (AMPKBI domain-containing protein); PCANC_23887 (Protein kinase domain-containing protein); PCANC_23644 (Uncharacterized protein); PCANC_14844 (Uncharacterized protein); PCANC_13845 (Protein kinase domain-containing protein); PCANC_14770 (Non-specific serine/threonine protein kinase); PCANC_02603 (AMPKBI domain-containing protein); PCANC_00578 (Non-specific serine/threonine protein kinase)
Energy dependent regulation of mTOR by LKB1-AMPK, and Post NMDA receptor activation events: PCANC_13244 (Uncharacterized protein); PCANC_17547 (Protein kinase domain-containing protein); PCANC_13716 (Uncharacterized protein); PCANC_09281 (AMPKBI domain-containing protein); PCANC_23887 (Protein kinase domain-containing protein); PCANC_23644 (Uncharacterized protein); PCANC_13845 (Protein kinase domain-containing protein); PCANC_14770 (Non-specific serine/threonine protein kinase); PCANC_02603 (AMPKBI domain-containing protein); PCANC_00578 (Non-specific serine/threonine protein kinase)
Energy dependent regulation of mTOR by LKB1-AMPK: PCANC_17547 (Protein kinase domain-containing protein); PCANC_13716 (Uncharacterized protein); PCANC_13845 (Protein kinase domain-containing protein); PCANC_02603 (AMPKBI domain-containing protein); PCANC_00578 (Non-specific serine/threonine protein kinase)
KA1 domain/Ssp2, C-terminal, and Nucleotide-activated protein kinase complex: PCANC_13244 (Uncharacterized protein); PCANC_09281 (AMPKBI domain-containing protein); PCANC_23887 (Protein kinase domain-containing protein); PCANC_23644 (Uncharacterized protein); PCANC_14770 (Non-specific serine/threonine protein kinase)
Mixed, incl. PB1 domain, and Kinase associated domain 1: PCANC_27521 (Uncharacterized protein); PCANC_24959 (AMPK1_CBM domain-containing protein); PCANC_12984 (Protein kinase domain-containing protein); PCANC_13587 (Non-specific serine/threonine protein kinase); PCANC_14844 (Uncharacterized protein)
Mixed, incl. PPM-type phosphatase-like domain, and Mss4/translationally controlled tumour-associated TCTP: PCANC_05211 (Uncharacterized protein); PCANC_11500 (N-acetyltransferase domain-containing protein); PCANC_19393 (Protein kinase domain-containing protein); PCANC_21161 (PPM-type phosphatase domain-containing protein); PCANC_18661 (Uncharacterized protein); PCANC_03843 (Protein phosphatase); PCANC_08788 (PPM-type phosphatase domain-containing protein); PCANC_23448 (PPM-type phosphatase domain-containing protein); PCANC_21949 (SEC7 domain-containing protein); PCANC_22923 (PPM-type phosphatase domain-containing protein); PCANC_25769 (Protein kinase domain-containing protein); PCANC_09379 (Uncharacterized protein); PCANC_10744 (Protein kinase domain-containing protein); PCANC_04803 (PPM-type phosphatase domain-containing protein); PCANC_02545 (Protein phosphatase); PCANC_04857 (Protein kinase domain-containing protein)
Mixed, incl. Sigma factor PP2C-like phosphatases, and Mss4/translationally controlled tumour-associated TCTP: PCANC_05211 (Uncharacterized protein); PCANC_11500 (N-acetyltransferase domain-containing protein); PCANC_21161 (PPM-type phosphatase domain-containing protein); PCANC_03843 (Protein phosphatase); PCANC_08788 (PPM-type phosphatase domain-containing protein); PCANC_21949 (SEC7 domain-containing protein); PCANC_22923 (PPM-type phosphatase domain-containing protein); PCANC_25769 (Protein kinase domain-containing protein); PCANC_10744 (Protein kinase domain-containing protein); PCANC_04857 (Protein kinase domain-containing protein)
Protein phosphatase 2C family, and Mss4/translationally controlled tumour-associated TCTP: PCANC_11500 (N-acetyltransferase domain-containing protein); PCANC_21161 (PPM-type phosphatase domain-containing protein); PCANC_08788 (PPM-type phosphatase domain-containing protein); PCANC_10744 (Protein kinase domain-containing protein); PCANC_04857 (Protein kinase domain-containing protein)
Mixed, incl. Protein tyrosine/serine/threonine phosphatase activity, and Signaling adaptor activity: PCANC_27979 (Uncharacterized protein); PCANC_24780 (Protein kinase domain-containing protein); PCANC_28626 (Uncharacterized protein); PCANC_17333 (SAM domain-containing protein); PCANC_24316 (Uncharacterized protein); PCANC_25358 (Uncharacterized protein); PCANC_22965 (Uncharacterized protein); PCANC_17970 (Rab-GAP TBC domain-containing protein); PCANC_17971 (Uncharacterized protein); PCANC_16334 (Uncharacterized protein); PCANC_18124 (Uncharacterized protein); PCANC_18123 (Uncharacterized protein); PCANC_19753 (Uncharacterized protein); PCANC_15727 (Rab-GAP TBC domain-containing protein); PCANC_15006 (Uncharacterized protein); PCANC_12297 (Uncharacterized protein); PCANC_16240 (SAM domain-containing protein); PCANC_14058 (Uncharacterized protein); PCANC_14815 (Uncharacterized protein); PCANC_06068 (Autophagy-related protein); PCANC_03202 (TPR_REGION domain-containing protein); PCANC_04947 (Uncharacterized protein); PCANC_23219 (Protein kinase domain-containing protein); PCANC_24975 (Uncharacterized protein); PCANC_18706 (Uncharacterized protein); PCANC_26655 (Uncharacterized protein); PCANC_22754 (Uncharacterized protein); PCANC_19177 (Uncharacterized protein); PCANC_20999 (Uncharacterized protein); PCANC_15809 (Rab-GAP TBC domain-containing protein); PCANC_13995 (Uncharacterized protein); PCANC_10486 (Uncharacterized protein); PCANC_11186 (Uncharacterized protein); PCANC_06213 (Rab-GAP TBC domain-containing protein); PCANC_17851 (Uncharacterized protein); PCANC_11213 (Uncharacterized protein); PCANC_09562 (Uncharacterized protein); PCANC_06547 (Autophagy-related protein); PCANC_02274 (Uncharacterized protein); PCANC_12898 (Uncharacterized protein); PCANC_14319 (Uncharacterized protein); PCANC_07693 (Uncharacterized protein); PCANC_07300 (TYR_PHOSPHATASE_2 domain-containing protein); PCANC_07301 (Uncharacterized protein); PCANC_04747 (Protein kinase domain-containing protein); PCANC_04191 (Protein kinase domain-containing protein); PCANC_01118 (TPR_REGION domain-containing protein)
Mixed, incl. Regulation of cell septum assembly, and Hippo signaling pathway - multiple species: PCANC_24780 (Protein kinase domain-containing protein); PCANC_28626 (Uncharacterized protein); PCANC_25358 (Uncharacterized protein); PCANC_22965 (Uncharacterized protein); PCANC_17970 (Rab-GAP TBC domain-containing protein); PCANC_17971 (Uncharacterized protein); PCANC_16334 (Uncharacterized protein); PCANC_18124 (Uncharacterized protein); PCANC_18123 (Uncharacterized protein); PCANC_19753 (Uncharacterized protein); PCANC_15727 (Rab-GAP TBC domain-containing protein); PCANC_15006 (Uncharacterized protein); PCANC_12297 (Uncharacterized protein); PCANC_14058 (Uncharacterized protein); PCANC_03202 (TPR_REGION domain-containing protein); PCANC_04947 (Uncharacterized protein); PCANC_23219 (Protein kinase domain-containing protein); PCANC_22754 (Uncharacterized protein); PCANC_20999 (Uncharacterized protein); PCANC_15809 (Rab-GAP TBC domain-containing protein); PCANC_13995 (Uncharacterized protein); PCANC_10486 (Uncharacterized protein); PCANC_11186 (Uncharacterized protein); PCANC_06213 (Rab-GAP TBC domain-containing protein); PCANC_17851 (Uncharacterized protein); PCANC_09562 (Uncharacterized protein); PCANC_02274 (Uncharacterized protein); PCANC_12898 (Uncharacterized protein); PCANC_14319 (Uncharacterized protein); PCANC_07300 (TYR_PHOSPHATASE_2 domain-containing protein); PCANC_07301 (Uncharacterized protein); PCANC_04747 (Protein kinase domain-containing protein); PCANC_01118 (TPR_REGION domain-containing protein)
Regulation of cell septum assembly, and Hippo signaling pathway - multiple species: PCANC_24780 (Protein kinase domain-containing protein); PCANC_25358 (Uncharacterized protein); PCANC_17970 (Rab-GAP TBC domain-containing protein); PCANC_17971 (Uncharacterized protein); PCANC_18124 (Uncharacterized protein); PCANC_18123 (Uncharacterized protein); PCANC_15727 (Rab-GAP TBC domain-containing protein); PCANC_12297 (Uncharacterized protein); PCANC_14058 (Uncharacterized protein); PCANC_03202 (TPR_REGION domain-containing protein); PCANC_23219 (Protein kinase domain-containing protein); PCANC_22754 (Uncharacterized protein); PCANC_15809 (Rab-GAP TBC domain-containing protein); PCANC_13995 (Uncharacterized protein); PCANC_10486 (Uncharacterized protein); PCANC_11186 (Uncharacterized protein); PCANC_06213 (Rab-GAP TBC domain-containing protein); PCANC_09562 (Uncharacterized protein); PCANC_04747 (Protein kinase domain-containing protein); PCANC_01118 (TPR_REGION domain-containing protein)
Regulation of cell septum assembly, and Hippo signaling pathway - multiple species: PCANC_24780 (Protein kinase domain-containing protein); PCANC_25358 (Uncharacterized protein); PCANC_18123 (Uncharacterized protein); PCANC_15727 (Rab-GAP TBC domain-containing protein); PCANC_14058 (Uncharacterized protein); PCANC_03202 (TPR_REGION domain-containing protein); PCANC_23219 (Protein kinase domain-containing protein); PCANC_22754 (Uncharacterized protein); PCANC_15809 (Rab-GAP TBC domain-containing protein); PCANC_13995 (Uncharacterized protein); PCANC_11186 (Uncharacterized protein); PCANC_09562 (Uncharacterized protein)
Positive regulation of cytokinesis, and Hippo signaling pathway - multiple species: PCANC_24780 (Protein kinase domain-containing protein); PCANC_25358 (Uncharacterized protein); PCANC_15727 (Rab-GAP TBC domain-containing protein); PCANC_14058 (Uncharacterized protein); PCANC_09562 (Uncharacterized protein)
Mixed, incl. Signaling by Hippo, and Establishment or maintenance of actin cytoskeleton polarity: PCANC_28626 (Uncharacterized protein); PCANC_22965 (Uncharacterized protein); PCANC_16334 (Uncharacterized protein); PCANC_19753 (Uncharacterized protein); PCANC_15006 (Uncharacterized protein); PCANC_04947 (Uncharacterized protein); PCANC_20999 (Uncharacterized protein); PCANC_17851 (Uncharacterized protein); PCANC_02274 (Uncharacterized protein); PCANC_12898 (Uncharacterized protein); PCANC_14319 (Uncharacterized protein)
Signaling by Hippo, and Establishment or maintenance of actin cytoskeleton polarity: PCANC_22965 (Uncharacterized protein); PCANC_16334 (Uncharacterized protein); PCANC_04947 (Uncharacterized protein); PCANC_20999 (Uncharacterized protein); PCANC_17851 (Uncharacterized protein); PCANC_02274 (Uncharacterized protein)
Mixed, incl. Ribosomal protein MRP10, mitochondrial, and Autophagy-related protein 22: PCANC_27979 (Uncharacterized protein); PCANC_24316 (Uncharacterized protein); PCANC_14815 (Uncharacterized protein); PCANC_06068 (Autophagy-related protein); PCANC_24975 (Uncharacterized protein); PCANC_26655 (Uncharacterized protein); PCANC_19177 (Uncharacterized protein); PCANC_11213 (Uncharacterized protein); PCANC_06547 (Autophagy-related protein); PCANC_07693 (Uncharacterized protein)
Ribosomal protein MRP10, mitochondrial, and Autophagy-related protein 22: PCANC_06068 (Autophagy-related protein); PCANC_24975 (Uncharacterized protein); PCANC_26655 (Uncharacterized protein); PCANC_19177 (Uncharacterized protein); PCANC_06547 (Autophagy-related protein)
Mixed, incl. Initiation of Nuclear Envelope (NE) Reformation, and Peptidyl-serine phosphorylation: PCANC_27519 (Uncharacterized protein); PCANC_01517 (Protein kinase domain-containing protein); PCANC_24461 (Protein kinase domain-containing protein); PCANC_20355 (Protein kinase domain-containing protein); PCANC_20552 (Uncharacterized protein); PCANC_17502 (Tyrosine-protein phosphatase domain-containing protein); PCANC_07185 (Protein kinase domain-containing protein); PCANC_12565 (Uncharacterized protein); PCANC_10187 (Uncharacterized protein); PCANC_11261 (Photolyase/cryptochrome alpha/beta domain-containing protein); PCANC_13851 (Uncharacterized protein); PCANC_27686 (Uncharacterized protein); PCANC_23516 (Protein kinase domain-containing protein); PCANC_25843 (Uncharacterized protein); PCANC_18394 (Protein kinase domain-containing protein); PCANC_24923 (Protein kinase domain-containing protein); PCANC_10846 (Uncharacterized protein); PCANC_18980 (Pkinase_fungal domain-containing protein); PCANC_09208 (Uncharacterized protein); PCANC_20349 (Protein kinase domain-containing protein); PCANC_16199 (Protein kinase domain-containing protein); PCANC_20352 (Protein kinase domain-containing protein); PCANC_10784 (Cnn_1N domain-containing protein); PCANC_13499 (Uncharacterized protein); PCANC_11285 (Pkinase_fungal domain-containing protein); PCANC_10300 (Uds1 domain-containing protein); PCANC_09493 (Photolyase/cryptochrome alpha/beta domain-containing protein); PCANC_11646 (Uncharacterized protein); PCANC_04035 (Uncharacterized protein); PCANC_01860 (Uncharacterized protein); PCANC_01780 (Protein kinase domain-containing protein)
Mixed, incl. Peptidyl-tyrosine modification, and DNA photolyase: PCANC_01517 (Protein kinase domain-containing protein); PCANC_24461 (Protein kinase domain-containing protein); PCANC_20355 (Protein kinase domain-containing protein); PCANC_17502 (Tyrosine-protein phosphatase domain-containing protein); PCANC_07185 (Protein kinase domain-containing protein); PCANC_12565 (Uncharacterized protein); PCANC_10187 (Uncharacterized protein); PCANC_11261 (Photolyase/cryptochrome alpha/beta domain-containing protein); PCANC_13851 (Uncharacterized protein); PCANC_23516 (Protein kinase domain-containing protein); PCANC_25843 (Uncharacterized protein); PCANC_18394 (Protein kinase domain-containing protein); PCANC_24923 (Protein kinase domain-containing protein); PCANC_10846 (Uncharacterized protein); PCANC_20349 (Protein kinase domain-containing protein); PCANC_16199 (Protein kinase domain-containing protein); PCANC_20352 (Protein kinase domain-containing protein); PCANC_11285 (Pkinase_fungal domain-containing protein); PCANC_09493 (Photolyase/cryptochrome alpha/beta domain-containing protein); PCANC_01780 (Protein kinase domain-containing protein)
Mixed, incl. Ribonuclease P protein subunit Rpp40, and Peptidyl-tyrosine modification: PCANC_01517 (Protein kinase domain-containing protein); PCANC_24461 (Protein kinase domain-containing protein); PCANC_20355 (Protein kinase domain-containing protein); PCANC_17502 (Tyrosine-protein phosphatase domain-containing protein); PCANC_07185 (Protein kinase domain-containing protein); PCANC_12565 (Uncharacterized protein); PCANC_10187 (Uncharacterized protein); PCANC_24923 (Protein kinase domain-containing protein); PCANC_10846 (Uncharacterized protein); PCANC_20349 (Protein kinase domain-containing protein); PCANC_16199 (Protein kinase domain-containing protein); PCANC_20352 (Protein kinase domain-containing protein); PCANC_01780 (Protein kinase domain-containing protein)
Peptidyl-tyrosine modification, and Calmodulin-dependent protein kinase activity: PCANC_24461 (Protein kinase domain-containing protein); PCANC_20355 (Protein kinase domain-containing protein); PCANC_07185 (Protein kinase domain-containing protein); PCANC_24923 (Protein kinase domain-containing protein); PCANC_01780 (Protein kinase domain-containing protein)
Ribonuclease P protein subunit Rpp40, and Peptidyl-tyrosine modification: PCANC_17502 (Tyrosine-protein phosphatase domain-containing protein); PCANC_12565 (Uncharacterized protein); PCANC_10846 (Uncharacterized protein); PCANC_20349 (Protein kinase domain-containing protein); PCANC_20352 (Protein kinase domain-containing protein)
